One subsystem of EMBL GEMs Meiothermus timidus DSM 17022, a genome-scale metabolic model of Meiothermus timidus DSM 17022: 6 reactions and 4 genes.
The model file names no subsystems; reactions are grouped by the subsystem or pathway that their identifiers have in BiGG, VMH, KEGG or MetaCyc, so a group may be only a fragment of its pathway.

1. Acetyl CoA C acyltransferase  decanoyl CoA, EC 2.3.1.16
   Acetyl-CoA + Decanoyl CoA <=> 3-Oxododecanoyl-CoA + CoA  (cytosol)
   Genes: WP_018466564.1

2. Acetyl CoA C acyltransferase  dodecanoyl CoA
   Acetyl-CoA + Dodecanoyl CoA n C120CoA <=> 3-Oxotetradecanoyl-CoA + CoA  (cytosol)
   Genes: WP_018466564.1

3. Acyl CoA dehydrogenase  2 methylbutnoyl CoA, EC 1.3.99.2
   O2 + 2 2-Methylbutanoyl-CoA => 2 H2O + 2 Trans-2-Methylbut-2-enoyl-CoA  (cytosol)
   Genes: WP_018466562.1 or WP_018467785.1

4. Acyl CoA dehydrogenase  decanoyl CoA, EC 1.1.1, 1.3.99.3
   NAD+ + Decanoyl CoA <=> Trans-Dec-2-enoyl-CoA + H+ + NADH  (cytosol)
   Genes: WP_018467785.1

5. Acyl CoA dehydrogenase  dodecanoyl CoA
   NAD+ + Dodecanoyl CoA n C120CoA <=> H+ + NADH + Trans Dodec 2 enoyl CoA  (cytosol)
   Genes: WP_018467785.1

6. 3 hydroxyacyl CoA dehydrogenase
   NAD+ + 3-Hydroxy-2-methylpropanoate => H+ + NADH + S Methylmalonate semialdehyde  (cytosol)
   Genes: WP_018466567.1

Subsystem: Lipids